A KEGG organism pathway
Organism: Chitinimonas koreensis (Prokaryotes > Bacteria > Betaproteobacteria > Chitinimonas)
Derived from the reference map by orthology, which does not show that the pathway is active here.

Interactions and regulation (reference wiring, genes placed by orthology):
* Key: -> activation, -| inhibition, => induced expression, =| repressed expression, --- binding, -+- dissociation, ..> indirect effect, -/- lost interaction, ... state change.
* nagZ -| H9L41_23030 [blaI] (indirect effect)
* blaOXA -| beta-Lactam antibiotics
* beta-Lactam antibiotics -| H9L41_13940 [mrcA]/H9L41_18580 [mrcA]/H9L41_22245 [mrcA]; mrdA; H9L41_22660 [ftsI]; the complex of H9L41_08950 [acrB]/H9L41_12995 [acrB]/H9L41_17040 [acrB] + H9L41_06380 [acrA]/H9L41_08955 [acrA]/H9L41_17035 [acrA] + H9L41_02070 [tolC] group (H9L41_02070 [tolC], H9L41_14270 [tolC], H9L41_19785 [tolC], H9L41_17045 [oprM], H9L41_17640 [oprM])
* beta-Lactam antibiotics -> H9L41_00910 [ampG] (indirect effect)
* beta-Lactam antibiotics -> H9L41_23035 [blaR1]
* H9L41_23035 [blaR1] -| H9L41_23030 [blaI]
* H9L41_00910 [ampG] -> nagZ (indirect effect)

Genes:
* H9L41_00910: AmpG family muropeptide MFS transporter [K08218]
* nagZ (H9L41_02530): beta-N-acetylhexosaminidase [K01207; EC 3.2.1.52]
* H9L41_23035: M48 family metalloprotease [K02172]
* H9L41_23030: BlaI/MecI/CopY family transcriptional regulator [K02171]
* H9L41_06380: efflux RND transporter periplasmic adaptor subunit [K03585]
* H9L41_08955: efflux RND transporter periplasmic adaptor subunit [K03585]
* H9L41_17035: efflux RND transporter periplasmic adaptor subunit [K03585]
* H9L41_08950: efflux RND transporter permease subunit [K18138]
* H9L41_12995: multidrug efflux RND transporter permease subunit [K18138]
* H9L41_17040: multidrug efflux RND transporter permease subunit [K18138]
* H9L41_17045: efflux transporter outer membrane subunit [K18139]
* H9L41_17640: efflux transporter outer membrane subunit [K18139]
* H9L41_02070: TolC family outer membrane protein [K12340]
* H9L41_14270: TolC family outer membrane protein [K12340]
* H9L41_19785: TolC family protein [K12340]
* H9L41_13940: hypothetical protein [K05366; EC 2.4.99.28, 3.4.16.4]
* H9L41_18580: hypothetical protein [K05366; EC 2.4.99.28, 3.4.16.4]
* H9L41_22245: transglycosylase domain-containing protein [K05366; EC 2.4.99.28, 3.4.16.4]
* mrdA (H9L41_00180): penicillin-binding protein 2 [K05515; EC 3.4.16.4]
* H9L41_22660: penicillin-binding protein 2 [K03587; EC 3.4.16.4]
* blaOXA (H9L41_06215): class D beta-lactamase [K17838; EC 3.5.2.6]

Name of this pathway: beta-Lactam resistance - Chitinimonas koreensis
KEGG pathway cks01501
Class: Human Diseases > Drug resistance: antimicrobial
